Glycine biosynthesis I

Organism: Arachis hypogaea
Source: Plant Reactome R-AHY-1119311; GO: glycine biosynthetic process (GO:0006545)

Inferred computationally, by protein orthology, from the curated rice pathway; names of forms and residue numbers follow that pathway's proteins.

Part of: Amino acid biosynthesis

Steps:

(1) Glycine hydroxymethyltransferase
L-Ser + THF -> 5,10-methylene-THF + Gly + H2O
Takes place in: cytosol
Catalyst: Homologues of SHMT [mitochondrial matrix], glycine hydroxymethyltransferase activity (EC 2.1.2.1)
Where:
  L-Ser = L-serine zwitterion
  THF = (6S)-5,6,7,8-tetrahydrofolate(2-)
  5,10-methylene-THF = (6R)-5,10-methylenetetrahydrofolic acid
  Gly = glycine zwitterion
  Homologues of SHMT = any of arahy.Tifrunner.gnm2.ann2.Ah10g074200, LOC112706127, LOC112786673, LOC112764960
Follows, from another pathway: dihydrofolate reductase (in Tetrahydrofolate biosynthesis I)
Leads on, in another pathway, to: folylpolyglutamate synthetase (in Folate polyglutamylation I); Formate--tetrahydrofolate ligase (in Folate polyglutamylation I); a 5,10-methylene-tetrahydrofolate+L-glutamate+ATP->a 5,10-methylene-tetrahydrofolate+phosphate+ADP (in Folate polyglutamylation I)

Genes (4): LOC112706127, LOC112764960, LOC112786673, arahy.Tifrunner.gnm2.ann2.Ah10g074200